AGORA2 Paenibacillus barengoltzii G22: genome-scale metabolic model of Paenibacillus barengoltzii G22 (version 2.01)
AGORA2 reconstructs the metabolism of human-associated microbes: drafts from KBase/ModelSEED refined with the DEMETER pipeline (Heinken et al. 2023, PMID 36658342).

The model has 1509 reactions, 1302 metabolites and 1142 genes. Metabolites by compartment: cytoplasm 1148, extracellular 154.
Reactions are grouped by the subsystem they have in other AGORA2 strains.

Subsystems (reactions, genes):
- Glycerophospholipid metabolism: 180, 31
- Exchange/demand reaction: 169, 119
- Transport, extracellular: 163, 198
- Fatty acid synthesis: 116, 29
- Nucleotide interconversion: 69, 40
- Cell wall biosynthesis: 65, 31
- Valine, leucine, and isoleucine metabolism: 37, 28
- Folate metabolism: 32, 28
- Glycolysis/gluconeogenesis: 31, 33
- Arginine and proline metabolism: 28, 31
- Respiration: 27, 47
- Pyrimidine synthesis: 25, 17
- Pentose phosphate pathway: 25, 32
- Methionine and cysteine metabolism: 24, 28
- Ubiquinone and other terpenoid-quinone biosynthesis: 20, 15
- Starch and sucrose metabolism: 20, 28
- Pyruvate metabolism: 18, 21
- Vitamin B12 metabolism: 18, 19
- Citric acid cycle: 18, 22
- Peptide metabolism: 18, 5
- NAD metabolism: 18, 18
- Glycine, serine, alanine, and threonine metabolism: 17, 19
- Pyrimidine catabolism: 17, 11
- Pentose and glucuronate interconversions: 16, 27
- Fructose and mannose metabolism: 16, 29
- Vitamin B2 metabolism: 15, 17
- Histidine metabolism: 15, 15
- Terpenoid backbone biosynthesis: 14, 11
- Tryptophan metabolism: 13, 15
- Phenylalanine metabolism: 13, 19
- CoA synthesis: 12, 11
- Purine catabolism: 11, 12
- Aminosugar metabolism: 11, 19
- Purine synthesis: 11, 12
- Alanine and aspartate metabolism: 11, 21
- Glyoxylate and dicarboxylate metabolism: 11, 7
- Glutamate metabolism: 11, 16
- Heme synthesis: 10, 11
- Thiamine metabolism: 10, 13
- Lysine metabolism: 9, 11
- Inositol phosphate metabolism: 9, 14
- Propanoate metabolism: 8, 9
- Tyrosine metabolism: 8, 14
- Vitamin B6 metabolism: 8, 6
- Fatty acid oxidation: 8, 7
- Nitrogen metabolism: 8, 7
- Urea cycle: 7, 8
- Galactose metabolism: 7, 17
- Sulfur metabolism: 6, 14
- Plant polysaccharide degradation: 6, 19
- Glutathione metabolism: 5, 7
- Butanoate metabolism: 5, 3
- Unassigned: 5, 3
- Beta-alanine metabolism: 4, 3
- Nucleotide salvage pathway: 4, 4
- Drug metabolism: 4, 4
- Tetrahydrobiopterin metabolism: 4, 5
- Aminobenzoate degradation: 3, 3
- Biotin metabolism: 3, 4
- Cholesterol metabolism: 3, 6
- Lipopolysaccharide biosynthesis: 3, 5
- ROS detoxification: 3, 9
- Oxidative phosphorylation: 2, 6
- Nucleotide sugar metabolism: 2, 3
- tRNA Charging: 2, 2
- Miscellaneous: 2, 3
- Squalene and cholesterol synthesis: 2, 3
- Selenoamino acid metabolism: 2, 2
- Methane metabolism: 1, 1
- Heparan sulfate degradation: 1, 6
- Ascorbate and aldarate metabolism: 1, 1
- Biosynthesis of siderophore group nonribosomal peptides: 1, 1
- Taurine and hypotaurine metabolism: 1, 2
- O-glycan degradation: 1, 6
- Vitamin A metabolism: 1, 2
- Lipoate metabolism: 1, 1
- Carbon fixation in photosynthetic organisms: 1, 2
- Others: 1, 1
- Bile acid synthesis: 1, 2
- Reactions with no subsystem: 1, 0

Biomass reaction biomass210: 0.0079397 10-Formyltetrahydrofolate + 0.0079397 2-Demethylmenaquinone 8 + 0.0079397 5-Methyltetrahydrofolate + 0.0079397 acyl carrier protein + 0.0018061 Peptidoglycan polymer (n subunits) + 0.0079397 Adenosylcobalamin + 0.0018061 Anteisoheptadecanoyllipoteichoic acid (n=24), linked, unsubstituted + 0.0018061 Anteisoheptadecanoyllipoteichoic acid (n=24), linked, N-acetyl-D-glucosamine + 0.0018061 Anteisoheptadecanoyllipoteichoic acid (n=24), linked, D-alanine substituted + 0.0018061 Anteisoheptadecanoyllipoteichoic acid (n=24), linked, glucose substituted + 0.26756 L-alanine + 0.0079397 S-Adenosyl-L-methionine + 0.1934 L-arginine + 0.14833 L-asparagine + 0.14833 L-aspartate + 41.2914 ATP + 0.0079397 calcium(2+) + 0.0079397 Chloride + 0.0085871 cardiolipin (tetraoctadecanoyl, n-C18:0) + 0.0085871 cardiolipin (14-methyl-hexadecanoyl, anteiso-C17) + 0.0085871 cardiolipin (15-methyl-hexadecanoyl, iso-C17) + 0.0079397 Coenzyme A + 0.0079397 Co2+ + 0.026124 CTP + 0.0079397 Cu2+ + 0.056954 L-cysteine + 0.012918 dATP + 0.013955 dCTP + 0.013955 dGTP + DNA replication + 0.012918 dTTP + 0.0079397 Flavin adenine dinucleotide oxidized + 0.0079397 Fe2+ + 0.0079397 Fe3+ + 0.26101 L-glutamine + 0.26101 L-glutamate + 0.40933 Glycine + 0.0018061 glycerol teichoic acid (n=45), linked, unsubstituted + 0.0018061 glycerol teichoic acid (n=45), linked, D-ala substituted + 0.0018061 glycerol teichoic acid (n=45), linked, glucose substituted + 0.0079397 Reduced glutathione + 0.042403 GTP + 41.257 proton + 0.081948 L-histidine + 0.0018061 Isoheptadecanoyllipoteichoic acid (n=24), linked, unsubstituted + 0.0018061 Isoheptadecanoyllipoteichoic acid (n=24), linked, N-acetyl-D-glucosamine + 0.0018061 Isoheptadecanoyllipoteichoic acid (n=24), linked, D-alanine substituted + 0.0018061 Isoheptadecanoyllipoteichoic acid (n=24), linked, glucose substituted + 0.27043 L-isoleucine + 0.0079397 potassium + 0.34746 L-leucine + 0.3237 L-lysine + 0.1135 L-methionine + 0.0079397 magnesium + 0.0079397 Mn2+ + 0.0079397 Menaquinone 8 + 0.0079397 Nicotinamide adenine dinucleotide + 0.0079397 Nicotinamide adenine dinucleotide phosphate + 0.0085871 phosphatidylethanolamine (dioctadecanoyl, n-C18:0) + 0.0085871 Phosphatidylethanolamine (14-methyl-hexadecanoyl, anteiso-C17) + 0.0085871 Phosphatidylethanolamine (15-methyl-hexadecanoyl, iso-C17) + 0.0085871 Phosphatidylglycerol (dioctadecanoyl, n-C18:0) + 0.0085871 Phosphatidylglycerol (14-methyl-hexadecanoyl, anteiso-C17) + 0.0085871 Phosphatidylglycerol (15-methyl-hexadecanoyl, iso-C17) + 0.17619 L-phenylalanine + 0.0079397 Protoheme + 0.16103 L-proline + Protein biosynthesis + 0.0079397 Putrescine + 0.0079397 Pyridoxal 5-phosphate + 0.0079397 Ubiquinone-8 + 0.0079397 Riboflavin + RNA transcription + 0.21675 L-serine + 0.0079397 Siroheme + 0.0079397 sulfate + 0.0079397 Spermidine + 0.0018061 Stearoyllipoteichoic acid (n=24), linked, unsubstituted + 0.0018061 Stearoyllipoteichoic acid (n=24), linked, N-acetyl-D-glucosamine + 0.0018061 Stearoyllipoteichoic acid (n=24), linked, D-alanine substituted + 0.0018061 Stearoyllipoteichoic acid (n=24), linked, glucose substituted + 0.0018061 minor teichoic acid (acetylgalactosamine glucose phosphate, n=30) + 0.0079397 5,6,7,8-Tetrahydrofolate + 0.0079397 Thiamine diphosphate + 0.18684 L-threonine + 0.054496 L-tryptophan + 0.11104 L-tyrosine + 0.0018061 Undecaprenyl diphosphate + 0.001806 UDP-D-glucuronate + 0.028225 UTP + 0.30772 L-valine + 0.0079397 Zinc => 0.0072242 Peptidoglycan polymer (n-1 subunits) + 41.257 ADP + 0.0079397 apoprotein + Produced biomass + 0.0079397 Cobinamide + 0.0079397 5,6-Dimethylbenzimidazole + 45.354 Water + 41.2491 hydrogenphosphate + 0.18489 Diphosphate